# Cytoskeleton organisation > microtubular network > Kinesin microtubule-based motor protein activities > motor protein (Kinesin-7)

Organism: Spirodela polyrhiza
Source: MapMan bin assignment (PLAZA 5.0)

Genes assigned to this bin (8):
Spipo11G0024400, Spipo12G0046700, Spipo16G0010000, Spipo1G0103700, Spipo1G0104800, Spipo24G0001800, Spipo4G0100300, Spipo8G0065000

Identifier: 20.1.3.6
Parent bin: Cytoskeleton organisation > microtubular network > Kinesin microtubule-based motor protein activities
